A KEGG organism pathway
Organism: Giardia lamblia (Eukaryotes > Protists > Metamonada > Diplomonads)
The steps and any description are KEGG's general ones. This genome's genes are matched to them by orthology.
Only part of this genome's gene assignments is listed here.

Genes
* GL50803_0022165: Kinase, STE STE7 [K04368; EC 2.7.12.2]
* GL50803_008496: Rac/Rho-like protein [K04392]
* GL50803_8496: Rac/Rho-like protein [K04392]
* GL50803_40817: Actin related protein [K05692]
* GL50803_0014545: Serine/threonine protein phosphatase PP1 isozyme 7 [K06269; EC 3.1.3.16]
* GL50803_0014568: Ser/Thr protein phosphatase PP1-alpha 2 catalytic subunit [K06269; EC 3.1.3.16]
* GL50803_006430: 14-3-3 protein [K06630]

The pathway described above: Cadherin signaling - Giardia lamblia
KEGG pathway gla04519
